Organism: Methanohalophilus halophilus. Proteins placed by automatic annotation (unreviewed entries).

Sub-pathway: L-valine from pyruvate
Step 1 of 4: acetolactate synthase (EC 2.2.1.6). Genes: BHR79_09350 (A0A1L3Q459), BHR79_09355 (A0A1L3Q490)
  2 pyruvate + H(+) = (2S)-2-acetolactate + CO2 [RHEA:25249]
Step 2 of 4: ketol-acid reductoisomerase (NADP(+)) (EC 1.1.1.86); ketol-acid reductoisomerase [NAD(P)(+)] (EC 1.1.1.383); ketol-acid reductoisomerase (NAD(+)) (EC 1.1.1.382). Genes: ilvC (BHR79_09360, A0A1L3Q464)
  (2R)-2,3-dihydroxy-3-methylbutanoate + NADP(+) = (2S)-2-acetolactate + NADPH + H(+) [RHEA:22068]
  (2R,3R)-2,3-dihydroxy-3-methylpentanoate + NADP(+) = (S)-2-ethyl-2-hydroxy-3-oxobutanoate + NADPH + H(+) [RHEA:13493]
  (2R)-2,3-dihydroxy-3-methylbutanoate + NAD(+) = (2S)-2-acetolactate + NADH + H(+) [RHEA:30627]
Step 3 of 4: dihydroxy-acid dehydratase (EC 4.2.1.9). Genes: ilvD (BHR79_01470, A0A1L3Q082)
  (2R)-2,3-dihydroxy-3-methylbutanoate = 3-methyl-2-oxobutanoate + H2O [RHEA:24809]
  (2R,3R)-2,3-dihydroxy-3-methylpentanoate = (S)-3-methyl-2-oxopentanoate + H2O [RHEA:27694]
Step 4 of 4: branched-chain-amino-acid transaminase (EC 2.6.1.42). Genes: ilvE (BHR79_04460, A0A1L3Q1V5)
  L-leucine + 2-oxoglutarate = 4-methyl-2-oxopentanoate + L-glutamate [RHEA:18321]
  L-valine + 2-oxoglutarate = 3-methyl-2-oxobutanoate + L-glutamate [RHEA:24813]
  L-isoleucine + 2-oxoglutarate = (S)-3-methyl-2-oxopentanoate + L-glutamate [RHEA:24801]

Pathway: L-valine biosynthesis (amino-acid biosynthesis) in Methanohalophilus halophilus.
